LPS core biosynthesis in Marinobacter manganoxydans MnI7-9

Class: Bacterial outer membrane biogenesis. Proteins placed by automatic annotation (unreviewed entries).

Member: lipid IVA 3-deoxy-D-manno-octulosonic acid transferase (EC 2.4.99.12). Genes: KYE_04581 (G6YQ01)
  lipid IVA (E. coli) + CMP-3-deoxy-beta-D-manno-octulosonate = alpha-Kdo-(2->6)-lipid IVA (E. coli) + CMP + H(+) [RHEA:28066]
Member: 3-deoxy-D-manno-octulosonic acid kinase (EC 2.7.1.166). Genes: kdkA (KYE_04641, G6YQ13)
  an alpha-Kdo-(2->6)-lipid IVA + ATP = a 4-O-phospho-alpha-Kdo-(2->6)-lipid IVA + ADP + H(+) [RHEA:74271]
